4 hydroxyphenylacetate catabolism in Nocardia crassostreae NBRC 100342
Subsystem of EMBL GEMs Nocardia crassostreae NBRC 100342, a genome-scale metabolic model of Nocardia crassostreae NBRC 100342. It holds 3 reactions and 2 genes.
The model file names no subsystems; reactions are grouped by the subsystem or pathway that their identifiers have in BiGG, VMH, KEGG or MetaCyc, so a group may be only a fragment of its pathway.

1. 3 4 dihydroxyphenylacetate 2 3 dioxygenase (DHPDO), EC 1.13.11.15
   O2 + 3-4-Dihydroxyphenylacetate => H+ + 2-Hydroxy-5-carboxymethylmuconate-Semialdehyde  (cytosol)

2. 4 carboxy 2 hydroxymuconate 6 semialdehyde dehydrogenase (CMCMSAD), EC 1.2.1.60
   H2O + NAD+ + 2-Hydroxy-5-carboxymethylmuconate-Semialdehyde => 2 H+ + NADH + 5-Carboxymethyl-2-hydroxymuconate  (cytosol)
   Genes: WP_084528631.1

3. 5 carboxy 2 oxohept 3 enedioate decarboxylation (OPTCCL)
   H+ + 5-Carboxy-2-oxohept-3-enedioate => CO2 + 2-Hydroxyhepta-2-4-dienedioate  (cytosol)
   Genes: WP_067541510.1